inosine-5'-phosphate biosynthesis II

Organism: Medicago truncatula
Source: MtruncatulaCyc table of 20230103 (computationally predicted pathway/genome database)

Reactions in order:
1. 5-amino-1-(5-phospho-β-D-ribosyl)imidazole + CO2 <=> 2 H+ + 5-amino-1-(5-phospho-D-ribosyl)imidazole-4-carboxylate (EC 4.1.1.21; AIRCARBOXY-RXN)
   enzyme: phosphoribosylaminoimidazole carboxylase, encoded by MtrunA17_Chr1g0190501
2. ATP + 5-amino-1-(5-phospho-D-ribosyl)imidazole-4-carboxylate + L-aspartate => H+ + ADP + phosphate + 5'-phosphoribosyl-4-(N-succinocarboxamide)-5-aminoimidazole (EC 6.3.2.6; SAICARSYN-RXN)
   enzyme: phosphoribosylaminoimidazole-succinocarboxamide synthase, encoded by MtrunA17_Chr5g0426981
3. 5'-phosphoribosyl-4-(N-succinocarboxamide)-5-aminoimidazole => fumarate + 5-amino-1-(5-phospho-D-ribosyl)imidazole-4-carboxamide (EC 4.3.2.2; AICARSYN-RXN)
   enzyme: 5'-phosphoribosyl-4-(N-succinocarboxamide)-5-aminoimidazole lyase, encoded by MtrunA17_Chr5g0436381, MtrunA17_Chr7g0258371
4. an N10-formyltetrahydrofolate + 5-amino-1-(5-phospho-D-ribosyl)imidazole-4-carboxamide => a tetrahydrofolate + 5-formamido-1-(5-phospho-D-ribosyl)-imidazole-4-carboxamide (EC 2.1.2.3; AICARTRANSFORM-RXN)
   enzyme: AICAR transformylase, encoded by MtrunA17_Chr3g0081851, MtrunA17_Chr5g0446531
5. 5-formamido-1-(5-phospho-D-ribosyl)-imidazole-4-carboxamide => IMP + H2O (EC 3.5.4.10; IMPCYCLOHYDROLASE-RXN)
   enzyme: IMP cyclohydrolase, encoded by MtrunA17_Chr3g0081851, MtrunA17_Chr5g0446531

Genes (6): MtrunA17_Chr1g0190501, MtrunA17_Chr5g0426981, MtrunA17_Chr5g0436381, MtrunA17_Chr7g0258371, MtrunA17_Chr3g0081851, MtrunA17_Chr5g0446531

Identifier: PWY-6124
Synonyms: IMP biosynthesis II
Pathway class: Inosine-5'-phosphate Biosynthesis
Part of: superpathway of purine nucleotides de novo biosynthesis I
Linked pathways: 5-amino-1-(5-phospho-β-D-ribosyl)imidazole -> 5-Aminoimidazole Ribonucleotide Biosynthesis
Evidence in the reference record: computational

Summary (from the reference record of this pathway):
Summary from MetaCyc: De novo biosynthesis of purines starts with the synthesis of IMP, which can be converted to all other purines. In the bacterium Escherichia coli IMP is synthesized from 5-amino-1-(5-phospho-β-D-ribosyl)imidazole in 6 steps (see inosine-5'-phosphate biosynthesis I). In eukaryotes the pathway consists of only 5 steps. The difference is in the first two steps, which are replaced in eukaryotes with a single reaction. The first 3 steps of this pathway are catalyzed in the yeast Saccharomyces cerevisiae by individual enzymes, while the last two steps are catalyzed by a single multifunctional enzyme|. Saccharomyces cerevisiae possesses two isozymes of the multifunctional enzyme, encoded by the ADE16 and ADE17 genes. While these isozymes are indistinguishable with respect to activity, cellular location and subunit structure, they do differ in expression levels, and Ade17 is the major isozyme, accounting for approximately 90% activity[PMID 10877846, 9143321].
